Isopentenyl diphosphate biosynthesis via DXP pathway in Anoxybacillus mongoliensis

Class: Isoprenoid biosynthesis. Proteins placed by automatic annotation (unreviewed entries).

Sub-pathway: isopentenyl diphosphate from 1-deoxy-D-xylulose 5-phosphate
Step 1 of 6: 1-deoxy-D-xylulose-5-phosphate reductoisomerase (EC 1.1.1.267). Genes: dxr (HNR43_000809, A0A7W8JDU9)
  2-C-methyl-D-erythritol 4-phosphate + NADP(+) = 1-deoxy-D-xylulose 5-phosphate + NADPH + H(+) [RHEA:13717]
Step 2 of 6: 2-C-methyl-D-erythritol 4-phosphate cytidylyltransferase (EC 2.7.7.60). Genes: ispD (HNR43_002527, A0A7W8N7C6)
  2-C-methyl-D-erythritol 4-phosphate + CTP + H(+) = 4-CDP-2-C-methyl-D-erythritol + diphosphate [RHEA:13429]
Step 3 of 6: 4-(cytidine 5'-diphospho)-2-C-methyl-D-erythritol kinase (EC 2.7.1.148). Genes: ispE (HNR43_002619, A0A7W8N8S7)
  4-CDP-2-C-methyl-D-erythritol + ATP = 4-CDP-2-C-methyl-D-erythritol 2-phosphate + ADP + H(+) [RHEA:18437]
Step 4 of 6: 2-C-methyl-D-erythritol 2,4-cyclodiphosphate synthase (EC 4.6.1.12). Genes: ispF (HNR43_002526, A0A7W8N9E8)
  4-CDP-2-C-methyl-D-erythritol 2-phosphate = 2-C-methyl-D-erythritol 2,4-cyclic diphosphate + CMP [RHEA:23864]
Step 5 of 6: (E)-4-hydroxy-3-methylbut-2-enyl-diphosphate synthase (flavodoxin) (EC 1.17.7.3). Genes: ispG (HNR43_000457, A0A7W8JCH7)
  (2E)-4-hydroxy-3-methylbut-2-enyl diphosphate + oxidized [flavodoxin] + H2O + 2 H(+) = 2-C-methyl-D-erythritol 2,4-cyclic diphosphate + reduced [flavodoxin] [RHEA:43604]
Step 6 of 6: 4-hydroxy-3-methylbut-2-enyl diphosphate reductase (EC 1.17.7.4). Genes: ispH (HNR43_000468, A0A7W8N868)
  dimethylallyl diphosphate + 2 oxidized [2Fe-2S]-[ferredoxin] + H2O = (2E)-4-hydroxy-3-methylbut-2-enyl diphosphate + 2 reduced [2Fe-2S]-[ferredoxin] + 2 H(+) [RHEA:24825]
  isopentenyl diphosphate + 2 oxidized [2Fe-2S]-[ferredoxin] + H2O = (2E)-4-hydroxy-3-methylbut-2-enyl diphosphate + 2 reduced [2Fe-2S]-[ferredoxin] + 2 H(+) [RHEA:24488]
